A KEGG organism pathway
Organism: Mucilaginibacter ginsenosidivorax (Prokaryotes > Bacteria > Bacteroidota > Mucilaginibacter)
Projected from a reference pathway through KEGG orthologs, so not all of it need apply to this organism.

## Reactions
  L-Asparagine => L-Aspartate. L-Asparagine + H2O <=> L-Aspartate + Ammonia (R00485, EC 3.5.1.1). Catalysed by L-asparaginase: FSB76_17145; L-asparaginase / beta-aspartyl-peptidase: FSB76_14660.
  3-Cyano-L-alanine => gamma-Glutamyl-beta-cyanoalanine. 3-Cyano-L-alanine + L-Glutamate <=> gamma-Glutamyl-beta-cyanoalanine + H2O (R03970, EC 2.3.2.2). Catalysed by gamma-glutamyltranspeptidase / glutathione hydrolase: ggt (FSB76_18825).
  3-Aminopropiononitrile => gamma-Glutamyl-beta-aminopropiononitrile. 3-Aminopropiononitrile + L-Glutamate <=> gamma-Glutamyl-beta-aminopropiononitrile + H2O (R03971, EC 2.3.2.2). Catalysed by gamma-glutamyltranspeptidase / glutathione hydrolase: ggt.
  Dhurrin => (S)-4-Hydroxymandelonitrile. Dhurrin + H2O <=> (S)-4-Hydroxymandelonitrile + beta-D-Glucose (R10035, EC 3.2.1.21). Catalysed by beta-glucosidase: FSB76_02220, FSB76_04450, FSB76_04510, FSB76_04515, FSB76_04765, FSB76_11995, FSB76_12000, bglX (FSB76_21790), FSB76_24815, FSB76_27365, FSB76_29370, FSB76_29950; beta-glucosidase: FSB76_30310.
  Glycine <=> L-Serine. 5,10-Methylenetetrahydrofolate + Glycine + H2O <=> Tetrahydrofolate + L-Serine (R00945, EC 2.1.2.1). Catalysed by glycine hydroxymethyltransferase: FSB76_18480.
  Prunasin => Mandelonitrile. Prunasin + H2O <=> Mandelonitrile + D-Glucose (R02558, EC 3.2.1.21). Catalysed by beta-glucosidase: FSB76_02220, FSB76_04450, FSB76_04510, FSB76_04515, FSB76_04765, FSB76_11995, FSB76_12000, bglX, FSB76_24815, FSB76_27365, FSB76_29370, FSB76_29950; beta-glucosidase: FSB76_30310.
  Amygdalin => Prunasin. Prunasin + D-Glucose <=> Amygdalin + H2O (R02985, EC 3.2.1.21). Catalysed by beta-glucosidase: FSB76_02220, FSB76_04450, FSB76_04510, FSB76_04515, FSB76_04765, FSB76_11995, FSB76_12000, bglX, FSB76_24815, FSB76_27365, FSB76_29370, FSB76_29950; beta-glucosidase: FSB76_30310.
  Lotaustralin => (2R)-2-Hydroxy-2-methylbutanenitrile. Lotaustralin + H2O <=> (2R)-2-Hydroxy-2-methylbutanenitrile + beta-D-Glucose (R10039, EC 3.2.1.21). Catalysed by beta-glucosidase: FSB76_02220, FSB76_04450, FSB76_04510, FSB76_04515, FSB76_04765, FSB76_11995, FSB76_12000, bglX, FSB76_24815, FSB76_27365, FSB76_29370, FSB76_29950; beta-glucosidase: FSB76_30310.
  Linamarin => Acetone cyanohydrin. Linamarin + H2O <=> Acetone cyanohydrin + beta-D-Glucose (R10040, EC 3.2.1.21). Catalysed by beta-glucosidase: FSB76_02220, FSB76_04450, FSB76_04510, FSB76_04515, FSB76_04765, FSB76_11995, FSB76_12000, bglX, FSB76_24815, FSB76_27365, FSB76_29370, FSB76_29950; beta-glucosidase: FSB76_30310.

Name of this pathway: Cyanoamino acid metabolism - Mucilaginibacter ginsenosidivorax
KEGG pathway mgk00460
Class: Metabolism > Metabolism of other amino acids
